L-alanine degradation via dehydrogenase pathway in Catellatospora citrea

Class: Amino-acid degradation. Proteins placed by automatic annotation (unreviewed entries).

Sub-pathway: NH(3) and pyruvate from L-alanine
Step 1 of 1: alanine dehydrogenase (EC 1.4.1.1). Genes: Cci01nite_52850 (A0A8J3KBJ8)
  L-alanine + NAD(+) + H2O = pyruvate + NH4(+) + NADH + H(+) [RHEA:18405]
